Sulfur metabolism in Muribaculaceae bacterium sp6 (metagenomic species pangenome msp_0199)
Subsystem of Gut microbiome atlas model msp_0199, a genome-scale metabolic model of Muribaculaceae bacterium sp6 (metagenomic species pangenome msp_0199). It holds 3 reactions.
The model file names no subsystems; reactions are grouped by the subsystem or pathway that their identifiers have in BiGG, VMH, KEGG or MetaCyc, so a group may be only a fragment of its pathway.

1. 3'-Phospho-5'-adenylyl sulfate 3'(2')-phosphohydrolase, EC 3.1.3.7
   H2O + 3-phosphoadenylylsulfate → Phosphate + H+ + APS  (cytosol)

2. Sulfur:oxygen oxidoreductase, EC 1.13.11.18
   H2O + O2 + S → H+ + Sulfite  (cytosol)

3. adenosine 3',5'-bisphosphate,sulfite:oxidized-thioredoxin oxidoreductase, EC 1.8.4.8
   3-phosphoadenylylsulfate + trdrd → Adenosine 3-5-bisphosphate + Sulfite + trdox  (cytosol)